External stimuli response > damage
Amborella trichopoda, MapMan bin assignment (PLAZA 5.0)

Identifier: 26.8
Parent bin: External stimuli response
Child terms with annotated genes: External stimuli response > damage > elicitor peptide precursor (proPEP) (1); External stimuli response > damage > Pep-elicitor peptide receptor kinase (PEPR) (1)

External stimuli response > damage > elicitor peptide precursor (proPEP) (1):
- ATR0564G301

External stimuli response > damage > Pep-elicitor peptide receptor kinase (PEPR) (1):
ATR0580G151
